Pathway: Flagellar assembly - Halanaerobium praevalens
KEGG pathway hpk02040
Organism: Halanaerobium praevalens (Prokaryotes > Bacteria > Clostridia > Halanaerobium)
Genes are placed on KEGG's reference pathway by orthology. The organism may not use every step.
Class: Cellular Processes > Cell motility

[Genes]
- Hprae_0542: flagellar hook-basal body complex subunit FliE [K02408]
- Hprae_0543: flagellar M-ring protein FliF [K02409]
- Hprae_0544: flagellar motor switch protein FliG [K02410]
- Hprae_0545: Flagellar assembly protein FliH/Type III secretion system HrpE [K02411]
- Hprae_0546: type III secretion system ATPase, FliI/YscN [K02412; EC 7.4.2.8]
- Hprae_0547: flagellar export protein FliJ [K02413]
- Hprae_0556: flagellar basal body-associated protein FliL [K02415]
- Hprae_0557: flagellar motor switch protein FliM [K02416]
- Hprae_0558: CheC, inhibitor of MCP methylation / FliN fusion protein [K02417]
- Hprae_0559: hypothetical protein [K02418]
- Hprae_0560: flagellar biosynthetic protein FliP [K02419]
- Hprae_0561: flagellar biosynthetic protein FliQ [K02420]
- Hprae_0562: flagellar biosynthetic protein FliR [K02421]
- Hprae_0564: flagellar biosynthesis protein FlhA [K02400]
- Hprae_0563: flagellar biosynthetic protein FlhB [K02401]
- Hprae_0573: flagella basal body P-ring formation protein FlgA [K02386]
- Hprae_0540: flagellar basal-body rod protein FlgB [K02387]
- Hprae_0541: flagellar basal-body rod protein FlgC [K02388]
- Hprae_0550: flagellar hook capping protein [K02389]
- Hprae_0552: flagellar hook-basal body protein [K02390]
- Hprae_0571: flagellar basal-body rod protein FlgF [K02391]
- Hprae_0572: flagellar basal-body rod protein FlgG [K02392]
- Hprae_0574: flagellar L-ring protein [K02393]
- Hprae_0575: flagellar P-ring protein [K02394]
- Hprae_0576: hypothetical protein [K02395]
- Hprae_1878: flagellar hook-associated protein FlgK [K02396]
- Hprae_1877: flagellar hook-associated protein 3 [K02397]
- Hprae_1876: flagellin domain protein [K02406]
- Hprae_1874: flagellar hook-associated 2 domain-containing protein [K02407]
- Hprae_0533: flagellar protein FliS [K02422]
- Hprae_0554: MotA/TolQ/ExbB proton channel [K02556]
- Hprae_0555: OmpA/MotB domain protein [K02557]
- Hprae_1880: Anti-sigma-28 factor FlgM family protein [K02398]
- Hprae_0671: RNA polymerase, sigma 70 subunit, RpoD subfamily [K03086]
- Hprae_1103: RNA polymerase, sigma 70 subunit, RpoD subfamily [K03086]
- Hprae_1541: RNA polymerase, sigma 54 subunit, RpoN [K03092]
- Hprae_0569: RNA polymerase, sigma 28 subunit, FliA/WhiG subfamily [K02405]
